Pathway: Cysteine and methionine metabolism - Comamonas resistens
KEGG pathway crj00270
Organism: Comamonas resistens (Prokaryotes > Bacteria > Betaproteobacteria > Comamonas)
Genes are placed on KEGG's reference pathway by orthology. The organism may not use every step.
Class: Metabolism > Amino acid metabolism

Cysteine and methionine are sulfur-containing amino acids. Cysteine is synthesized from serine through different pathways in different organism groups. In bacteria and plants, cysteine is converted from serine (via acetylserine) by transfer of hydrogen sulfide. In animals, methionine-derived homocysteine is used as sulfur source and its condensation product with serine (cystathionine) is converted to cysteine. Cysteine is metabolized to pyruvate in multiple routes. Methionine is an essential amino acid, which animals cannot synthesize. In bacteria and plants, methionine is synthesized from aspartate. S-Adenosylmethionine (SAM), synthesized from methionine and ATP, is a methyl group donor in many important transfer reactions including DNA methylation for regulation of gene expression. SAM may also be used to regenerate methionine in the methionine salvage pathway.

Cysteine biosynthesis, serine => cysteine (module M00021, complete in this genome):
1. L-Serine <=> O-Acetyl-L-serine. L-Serine + Acetyl-CoA <=> O-Acetyl-L-serine + CoA (R00586, EC 2.3.1.30). Catalysed by serine O-acetyltransferase: QMY55_15200, cysE (QMY55_17355).
2. O-Acetyl-L-serine + Hydrogen sulfide => L-Cysteine. O-Acetyl-L-serine + Hydrogen sulfide <=> L-Cysteine + Acetate (R00897, EC 2.5.1.47). Catalysed by cysteine synthase: cysK (QMY55_20445).

Methionine biosynthesis, aspartate => homoserine => methionine (module M00017, partly present):
1. L-Aspartate => 4-Phospho-L-aspartate. ATP + L-Aspartate <=> ADP + 4-Phospho-L-aspartate (R00480, EC 2.7.2.4). Catalysed by aspartate kinase: QMY55_06520.
2. 4-Phospho-L-aspartate => L-Aspartate 4-semialdehyde. L-Aspartate 4-semialdehyde + Orthophosphate + NADP+ <=> 4-Phospho-L-aspartate + NADPH + H+ (R02291, EC 1.2.1.11). Catalysed by aspartate-semialdehyde dehydrogenase: asd (QMY55_05530).
3. L-Aspartate 4-semialdehyde <=> L-Homoserine. L-Homoserine + NAD+ <=> L-Aspartate 4-semialdehyde + NADH + H+ (R01773, EC 1.1.1.3). Catalysed by homoserine dehydrogenase: QMY55_05625. Alternatively: L-Homoserine + NADP+ <=> L-Aspartate 4-semialdehyde + NADPH + H+ (R01775, EC 1.1.1.3). Catalysed by homoserine dehydrogenase: QMY55_05625.
4. L-Homoserine <=> O-Succinyl-L-homoserine. Succinyl-CoA + L-Homoserine <=> CoA + O-Succinyl-L-homoserine (R01777, EC 2.3.1.46). Catalysed by homoserine O-acetyltransferase/O-succinyltransferase: QMY55_24090.
5. O-Succinyl-L-homoserine => L-Cystathionine. Reaction R03260. No gene is listed for this step.
6. From the product of step 3: L-Homoserine => O-Phospho-L-homoserine. Reaction R01771. No gene is listed for this step.
7. O-Phospho-L-homoserine => L-Cystathionine. Reaction R13363. No gene is listed for this step.
8. L-Cystathionine => L-Homocysteine. L-Cystathionine + H2O <=> L-Homocysteine + Ammonia + Pyruvate (R01286, EC 4.4.1.13). Catalysed by cysteine-S-conjugate beta-lyase: QMY55_13955.
9. L-Homocysteine => L-Methionine. 5-Methyltetrahydrofolate + L-Homocysteine <=> Tetrahydrofolate + L-Methionine (R00946, EC 2.1.1.13). Catalysed by 5-methyltetrahydrofolate--homocysteine methyltransferase: metH (QMY55_00625), QMY55_00925. Alternatively: 5-Methyltetrahydropteroyltri-L-glutamate + L-Homocysteine <=> Tetrahydropteroyltri-L-glutamate + L-Methionine (R04405, EC 2.1.1.14). Catalysed by 5-methyltetrahydropteroyltriglutamate--homocysteine methyltransferase: metE (QMY55_11140).

Methionine degradation (module M00035, partly present):
1. L-Methionine => S-Adenosyl-L-methionine. Orthophosphate + Diphosphate + S-Adenosyl-L-methionine <=> ATP + L-Methionine + H2O (R00177, EC 2.5.1.6). Catalysed by S-adenosylmethionine synthetase: metK (QMY55_03500).
2. S-Adenosyl-L-methionine => S-Adenosyl-L-homocysteine. S-Adenosyl-L-methionine + DNA cytosine <=> S-Adenosyl-L-homocysteine + 5-Methylcytosine in DNA (R04858, EC 2.1.1.37). Catalysed by DNA (cytosine-5)-methyltransferase 1: QMY55_22060.
3. S-Adenosyl-L-homocysteine => L-Homocysteine. S-Adenosyl-L-homocysteine + H2O <=> Adenosine + L-Homocysteine (R00192, EC 3.13.2.1). Catalysed by adenosylhomocysteinase: ahcY (QMY55_02930).
4. L-Serine + L-Homocysteine => L-Cystathionine. Reaction R01290. No gene is listed for this step.

Further reactions:
S-Adenosylmethioninamine => 5'-Methylthioadenosine. S-Adenosylmethioninamine + Putrescine <=> 5'-Methylthioadenosine + Spermidine (R01920, EC 2.5.1.16). Catalysed by spermidine synthase: QMY55_09590, speE (QMY55_22835).
5'-Methylthioadenosine => 5-Methylthio-D-ribose. 5'-Methylthioadenosine + H2O <=> Adenine + 5-Methylthio-D-ribose (R01401, EC 3.2.2.9). Catalysed by adenosylhomocysteine nucleosidase: QMY55_23580.
5'-Methylthioadenosine => S-Methyl-5-thio-D-ribose 1-phosphate. 5'-Methylthioadenosine + Orthophosphate <=> Adenine + S-Methyl-5-thio-D-ribose 1-phosphate (R01402, EC 2.4.2.28). Catalysed by purine-nucleoside/S-methyl-5'-thioadenosine phosphorylase / adenosine deaminase: QMY55_12080.
2-Hydroxy-3-keto-5-methylthiopentenyl-1-phosphate => 1,2-Dihydroxy-5-(methylthio)pent-1-en-3-one. 2-Hydroxy-3-keto-5-methylthiopentenyl-1-phosphate + H2O <=> 1,2-Dihydroxy-5-(methylthio)pent-1-en-3-one + Orthophosphate (R07394, EC 3.1.3.87). Catalysed by 2-hydroxy-3-keto-5-methylthiopentenyl-1-phosphate phosphatase: QMY55_00695.
4-Methylthio-2-oxobutanoic acid => L-Methionine. 4-Methylthio-2-oxobutanoic acid + L-Glutamate <=> L-Methionine + 2-Oxoglutarate (R07396, EC 2.6.1.57). Catalysed by aromatic-amino-acid transaminase: QMY55_10930.
S-Adenosyl-L-homocysteine => S-Ribosyl-L-homocysteine. S-Adenosyl-L-homocysteine + H2O <=> S-Ribosyl-L-homocysteine + Adenine (R00194, EC 3.2.2.9). Catalysed by adenosylhomocysteine nucleosidase: QMY55_23580.
Methanethiol => L-Methionine. O-Acetyl-L-homoserine + Methanethiol <=> L-Methionine + Acetate (R00651, EC 2.5.1.49). Catalysed by O-acetylhomoserine (thiol)-lyase: QMY55_09350, QMY55_15885.
L-Homoserine => O-Acetyl-L-homoserine. Acetyl-CoA + L-Homoserine <=> CoA + O-Acetyl-L-homoserine (R01776, EC 2.3.1.31). Catalysed by homoserine O-acetyltransferase/O-succinyltransferase: QMY55_24090.
O-Acetyl-L-homoserine => L-Homocysteine. O-Acetyl-L-homoserine + Hydrogen sulfide <=> L-Homocysteine + Acetate (R01287, EC 2.5.1.49). Catalysed by O-acetylhomoserine (thiol)-lyase: QMY55_09350, QMY55_15885.
O-Acetyl-L-homoserine => L-Homocysteine. O-Acetyl-L-homoserine + Thiosulfate + Thioredoxin + H+ <=> L-Homocysteine + Sulfite + Thioredoxin disulfide + Acetate (R02026). Catalysed by O-acetylhomoserine (thiol)-lyase: QMY55_09350, QMY55_15885.
2-Oxobutanoate <=> (S)-2-Aminobutanoate. (S)-2-Aminobutanoate + 2-Oxoglutarate <=> 2-Oxobutanoate + L-Glutamate (R10991, EC 2.6.1.42). Catalysed by branched-chain amino acid aminotransferase: QMY55_00545.
(S)-2-Aminobutanoate => gamma-L-Glutamyl-L-2-aminobutyrate. ATP + L-Glutamate + (S)-2-Aminobutanoate <=> ADP + Orthophosphate + gamma-L-Glutamyl-L-2-aminobutyrate (R10993, EC 6.3.2.2). Catalysed by glutamate---cysteine ligase: gshA (QMY55_16385), gshA (QMY55_23325).
gamma-L-Glutamyl-L-2-aminobutyrate => Ophthalmate. ATP + gamma-L-Glutamyl-L-2-aminobutyrate + Glycine <=> ADP + Orthophosphate + Ophthalmate (R10994, EC 6.3.2.3). Catalysed by glutathione synthase: gshB (QMY55_23310).
O-Succinyl-L-homoserine => L-Homocysteine. O-Succinyl-L-homoserine + Hydrogen sulfide <=> L-Homocysteine + Succinate (R01288, EC 2.5.1.-). Catalysed by O-succinylhomoserine sulfhydrylase: QMY55_07370.
L-Cysteine <=> Pyruvate. L-Cysteine + H2O <=> Hydrogen sulfide + Pyruvate + Ammonia (R00782, EC 4.4.1.13). Catalysed by cysteine-S-conjugate beta-lyase: QMY55_13955.
Mercaptopyruvate => Pyruvate. Mercaptopyruvate + Thioredoxin <=> Hydrogen sulfide + Pyruvate + Thioredoxin disulfide (R03105, EC 2.8.1.2). Catalysed by thiosulfate/3-mercaptopyruvate sulfurtransferase: QMY55_06665, QMY55_17580.
L-Cystine => Thiocysteine. L-Cystine + H2O <=> Pyruvate + Ammonia + Thiocysteine (R02408, EC 4.4.1.13). Catalysed by cysteine-S-conjugate beta-lyase: QMY55_13955.
O-Phospho-L-serine <=> 3-Phosphonooxypyruvate. O-Phospho-L-serine + 2-Oxoglutarate <=> 3-Phosphonooxypyruvate + L-Glutamate (R04173, EC 2.6.1.52). Catalysed by phosphoserine aminotransferase: serC (QMY55_07560).
3-Phosphonooxypyruvate <=> 3-Phospho-D-glycerate. 3-Phospho-D-glycerate + NAD+ <=> 3-Phosphonooxypyruvate + NADH + H+ (R01513, EC 1.1.1.95). Catalysed by D-3-phosphoglycerate dehydrogenase / 2-oxoglutarate reductase: serA (QMY55_01230), QMY55_09245, QMY55_10705.
O-Phospho-L-serine => L-Cysteine. O-Phospho-L-serine + Hydrogen sulfide <=> L-Cysteine + Orthophosphate (R07274, EC 2.5.1.47). Catalysed by cysteine synthase: cysK.
O-Acetyl-L-serine => S-Sulfo-L-cysteine. O-Acetyl-L-serine + Thiosulfate <=> S-Sulfo-L-cysteine + Acetate (R03132, EC 2.5.1.144). Catalysed by S-sulfo-L-cysteine synthase (O-acetyl-L-serine-dependent): cysM (QMY55_17675).
(2R)-3-Sulfolactate <=> 3-Sulfopyruvate. (2R)-3-Sulfolactate + NAD+ <=> 3-Sulfopyruvate + NADH + H+ (R07136, EC 1.1.1.37). Catalysed by malate dehydrogenase: QMY55_16610.

Modules complete in this genome:
Cysteine biosynthesis, serine => cysteine (M00021)
